Organism: Natranaerobius thermophilus JW/NM-WN-LF. Proteins placed by automatic annotation (unreviewed entries).

Sub-pathway: 2-hydroxy-3-oxobutyl phosphate from D-ribulose 5-phosphate
Step 1 of 1: 3,4-dihydroxy-2-butanone-4-phosphate synthase (EC 4.1.99.12); GTP cyclohydrolase II (EC 3.5.4.25). Genes: ribBA (Nther_0124, B2A3U7)
  D-ribulose 5-phosphate = (2S)-2-hydroxy-3-oxobutyl phosphate + formate + H(+) [RHEA:18457]
  GTP + 4 H2O = 2,5-diamino-6-hydroxy-4-(5-phosphoribosylamino)-pyrimidine + formate + 2 phosphate + 3 H(+) [RHEA:23704]

Sub-pathway: 5-amino-6-(D-ribitylamino)uracil from GTP
Step 2 of 4: diaminohydroxyphosphoribosylaminopyrimidine deaminase (EC 3.5.4.26); 5-amino-6-(5-phosphoribosylamino)uracil reductase (EC 1.1.1.193). Genes: Nther_0122 (B2A3U5)
  2,5-diamino-6-hydroxy-4-(5-phosphoribosylamino)-pyrimidine + H2O + H(+) = 5-amino-6-(5-phospho-D-ribosylamino)uracil + NH4(+) [RHEA:21868]
  5-amino-6-(5-phospho-D-ribitylamino)uracil + NADP(+) = 5-amino-6-(5-phospho-D-ribosylamino)uracil + NADPH + H(+) [RHEA:17845]

Sub-pathway: riboflavin from 2-hydroxy-3-oxobutyl phosphate and 5-amino-6-(D-ribitylamino)uracil
Step 1 of 2: 6,7-dimethyl-8-ribityllumazine synthase (EC 2.5.1.78). Genes: ribH (Nther_0125, B2A3U8)
  (2S)-2-hydroxy-3-oxobutyl phosphate + 5-amino-6-(D-ribitylamino)uracil = 6,7-dimethyl-8-(1-D-ribityl)lumazine + phosphate + 2 H2O + H(+) [RHEA:26152]

Pathway: riboflavin biosynthesis (cofactor biosynthesis) in Natranaerobius thermophilus JW/NM-WN-LF.
